L-methionine biosynthesis via de novo pathway in Pseudomonas savastanoi pv. phaseolicola 1448A

Class: Amino-acid biosynthesis. Proteins placed by automatic annotation (unreviewed entries).

Sub-pathway: L-homocysteine from O-succinyl-L-homoserine
Step 1 of 1. Genes: metZ (PSPPH_1663, Q48L19)
  O-succinyl-L-homoserine + hydrogen sulfide = L-homocysteine + succinate [RHEA:27826]

Sub-pathway: L-homoserine from L-aspartate
Step 1 of 3: aspartate kinase (EC 2.7.2.4). Genes: PSPPH_3511 (Q48G26)
  L-aspartate + ATP = 4-phospho-L-aspartate + ADP [RHEA:23776]
Step 2 of 3: aspartate-semialdehyde dehydrogenase (EC 1.2.1.11). Genes: asd (PSPPH_1955, Q48K96)
  L-aspartate 4-semialdehyde + phosphate + NADP(+) = 4-phospho-L-aspartate + NADPH + H(+) [RHEA:24284]
Step 3 of 3: homoserine dehydrogenase (EC 1.1.1.3). Genes: hom (PSPPH_1360, Q48LV4)
  L-homoserine + NAD(+) = L-aspartate 4-semialdehyde + NADH + H(+) [RHEA:15757]

Sub-pathway: L-methionine from L-homocysteine (MetH route)
Step 1 of 1: methionine synthase (EC 2.1.1.13). Genes: metH (PSPPH_2620, Q48IG8)
  (6S)-5-methyl-5,6,7,8-tetrahydrofolate + L-homocysteine = (6S)-5,6,7,8-tetrahydrofolate + L-methionine [RHEA:11172]
